D-alanine biosynthesis in Aminipila butyrica

Class: Amino-acid biosynthesis. Proteins placed by automatic annotation (unreviewed entries).

Sub-pathway: D-alanine from L-alanine
Step 1 of 1: alanine racemase (EC 5.1.1.1). Genes: alr (Ami103574_01605, A0A858BQI7), vanT (Ami103574_02985, A0A858BTS3)
  L-alanine = D-alanine [RHEA:20249]
